A KEGG organism pathway
Organism: Lactobacillus iners (Prokaryotes > Bacteria > Bacilli > Lactobacillus)
The steps and any description are KEGG's general ones. This genome's genes are matched to them by orthology.

## Reactions
L-Glutamate => L-Glutamine. ATP + L-Glutamate + Ammonia <=> ADP + Orthophosphate + L-Glutamine (R00253, EC 6.3.1.2). Catalysed by glutamine synthetase: glnA (GYK47_01650).
L-Glutamine => Ammonia + L-Glutamate. L-Glutamine + H2O <=> L-Glutamate + Ammonia (R00256, EC 6.3.5.5). Catalysed by carbamoyl-phosphate synthase large subunit: carB (GYK47_03860), GYK47_02055; carbamoyl-phosphate synthase small subunit: carA (GYK47_03865), GYK47_02050.
L-Glutamine => Carbamoyl phosphate. 2 ATP + L-Glutamine + HCO3- + H2O <=> 2 ADP + Orthophosphate + L-Glutamate + Carbamoyl phosphate (R00575, EC 6.3.5.5). Catalysed by carbamoyl-phosphate synthase large subunit: carB, GYK47_02055; carbamoyl-phosphate synthase small subunit: carA, GYK47_02050.
L-Aspartate => L-Asparagine. ATP + L-Aspartate + Ammonia <=> AMP + Diphosphate + L-Asparagine (R00483, EC 6.3.1.1). Catalysed by aspartate--ammonia ligase: GYK47_05110.
L-Aspartate <=> D-Aspartate (R00491, EC 5.1.1.13). Catalysed by aspartate racemase: GYK47_04020.
L-Aspartate <=> L-Asparagine. ATP + L-Aspartate + L-Glutamine + H2O <=> AMP + Diphosphate + L-Asparagine + L-Glutamate (R00578, EC 6.3.5.4). Catalysed by asparagine synthase (glutamine-hydrolysing): asnB (GYK47_05860).
L-Aspartate => N6-(1,2-Dicarboxyethyl)-AMP. GTP + IMP + L-Aspartate <=> GDP + Orthophosphate + N6-(1,2-Dicarboxyethyl)-AMP (R01135, EC 6.3.4.4). Catalysed by adenylosuccinate synthase: GYK47_03930.
N6-(1,2-Dicarboxyethyl)-AMP => Fumarate. N6-(1,2-Dicarboxyethyl)-AMP <=> Fumarate + AMP (R01083, EC 4.3.2.2). Catalysed by adenylosuccinate lyase: purB (GYK47_03925).

The pathway described above: Alanine, aspartate and glutamate metabolism - Lactobacillus iners
KEGG pathway lid00250
Class: Metabolism > Amino acid metabolism
